One subsystem of Clostridium_fungisolvens_TW1 (FreilichLab/Supplementary_methanogenesis), a genome-scale metabolic model of Clostridium fungisolvens: 7 reactions and 7 genes.
The model file names no subsystems; reactions are grouped by the subsystem or pathway that their identifiers have in BiGG, VMH, KEGG or MetaCyc, so a group may be only a fragment of its pathway.

reaction | equation | compartment | EC | gene rule | PMID
acetyl CoA 3 methyl 2 oxobutanoate C acetyltransferase thioester hydrolysing carboxymethyl forming | 3-Methyl-2-oxobutanoate + Acetyl-CoA + H2O -> H+ + 2-Isopropylmalate + CoA | cytosol_0 | 2.3.3.13, 4.1.3.12 | fig_6666666_901739_peg_3295 or fig_6666666_901739_peg_3730 | -
2-Isopropylmalate hydro-lyase | 2-Isopropylmalate <-> 2-Isopropylmaleate + H2O | cytosol_0 | 4.2.1.33 | fig_6666666_901739_peg_3735 or fig_6666666_901739_peg_3734 | -
3-Isopropylmalate hydro-lyase | 3-Isopropylmalate <-> 2-Isopropylmaleate + H2O | cytosol_0 | 4.2.1.33 | fig_6666666_901739_peg_3735 or fig_6666666_901739_peg_3734 | -
2R 3S 3 methylmalate NAD plus oxidoreductase | NADH + CO2 + 2-Oxobutyrate <-> NAD + D-erythro-3-Methylmalate | cytosol_0 | 1.1.1.85 | fig_6666666_901739_peg_3733 | -
3-Isopropylmalate:NAD+ oxidoreductase | 3-Isopropylmalate + NAD <-> NADH + H+ + 2-isopropyl-3-oxosuccinate | cytosol_0 | 1.1.1.85 | fig_6666666_901739_peg_3733 | -
2-Oxo-4-methyl-3-carboxypentanoate decarboxylation | H+ + 2-isopropyl-3-oxosuccinate -> CO2 + 4MOP | cytosol_0 | - | fig_6666666_901739_peg_3733 | -
2 3 Dihydroxy 3 methylpentanoate hydro lyase | 2,3-Dihydroxy-3-methylvalerate -> 3MOP + H2O | cytosol_0 | 4.2.1.9 | fig_6666666_901739_peg_1671 or fig_6666666_901739_peg_3732 | -

Genes: fig_6666666_901739_peg_3295, fig_6666666_901739_peg_3730, fig_6666666_901739_peg_3733, fig_6666666_901739_peg_3735, fig_6666666_901739_peg_3734, fig_6666666_901739_peg_1671, fig_6666666_901739_peg_3732

Subsystem: Valine, leucine and isoleucine biosynthesis